Organism: Aurantiacibacter xanthus. Proteins placed by automatic annotation (unreviewed entries).

Sub-pathway: GMP from XMP (L-Gln route)
Step 1 of 1: GMP synthase (glutamine-hydrolyzing) (EC 6.3.5.2). Genes: guaA (D2V17_05520, A0A3A1P855)
  XMP + L-glutamine + ATP + H2O = GMP + L-glutamate + AMP + diphosphate + 2 H(+) [RHEA:11680]

Pathway: GMP biosynthesis (purine metabolism) in Aurantiacibacter xanthus.
